Organism: Salix purpurea
Source: PlantRegMap
Method: promoter scan with the factor's binding motif, no further support

Genes with the motif in their promoter (745):
SapurV1A.0001s0300, SapurV1A.0001s0740, SapurV1A.0001s0860, SapurV1A.0001s1260, SapurV1A.0001s1280, SapurV1A.0001s2010, SapurV1A.0001s2100, SapurV1A.0001s2950, SapurV1A.0003s0680, SapurV1A.0003s0910, SapurV1A.0004s0260, SapurV1A.0004s0320, SapurV1A.0006s0110, SapurV1A.0006s0160, SapurV1A.0006s0500, SapurV1A.0006s1030, SapurV1A.0006s1480, SapurV1A.0007s0110, SapurV1A.0007s0180, SapurV1A.0007s0910, SapurV1A.0007s1080, SapurV1A.0008s0220, SapurV1A.0008s0440, SapurV1A.0008s0890, SapurV1A.0009s0430,
SapurV1A.0009s0810, SapurV1A.0009s1170, SapurV1A.0010s0190, SapurV1A.0010s0280, SapurV1A.0010s0960, SapurV1A.0011s0050, SapurV1A.0011s0770, SapurV1A.0012s0090, SapurV1A.0013s0440, SapurV1A.0013s0800, SapurV1A.0014s1040, SapurV1A.0014s1070, SapurV1A.0014s1090, SapurV1A.0015s0290, SapurV1A.0016s0350, SapurV1A.0017s0070, SapurV1A.0017s0960, SapurV1A.0018s0050, SapurV1A.0018s0760, SapurV1A.0019s0020, SapurV1A.0019s0350, SapurV1A.0019s0390, SapurV1A.0019s0710, SapurV1A.0019s0730, SapurV1A.0019s1050,
SapurV1A.0019s1060, SapurV1A.0021s0100, SapurV1A.0022s0070, SapurV1A.0023s0150, SapurV1A.0023s0630, SapurV1A.0024s0540, SapurV1A.0024s0560, SapurV1A.0024s0820, SapurV1A.0025s0030, SapurV1A.0026s0280, SapurV1A.0028s0480, SapurV1A.0028s0570, SapurV1A.0029s0310, SapurV1A.0031s0500, SapurV1A.0033s0010, SapurV1A.0033s0220, SapurV1A.0033s0730, SapurV1A.0035s0200, SapurV1A.0035s0210, SapurV1A.0036s0360, SapurV1A.0036s0470, SapurV1A.0036s0840, SapurV1A.0037s0250, SapurV1A.0037s0350, SapurV1A.0037s0470,
SapurV1A.0038s0580, SapurV1A.0039s0180, SapurV1A.0039s0420, SapurV1A.0041s0160, SapurV1A.0041s0610, SapurV1A.0041s0790, SapurV1A.0042s0020, SapurV1A.0042s0030, SapurV1A.0042s0440, SapurV1A.0043s0140, SapurV1A.0043s0770, SapurV1A.0045s0750, SapurV1A.0045s0760, SapurV1A.0046s0140, SapurV1A.0046s0330, SapurV1A.0046s0380, SapurV1A.0048s0440, SapurV1A.0049s0120, SapurV1A.0050s0210, SapurV1A.0051s0180, SapurV1A.0052s0090, SapurV1A.0052s0360, SapurV1A.0053s0100, SapurV1A.0053s0270, SapurV1A.0055s0120,
SapurV1A.0055s0180, SapurV1A.0055s0310, SapurV1A.0056s0250, SapurV1A.0056s0260, SapurV1A.0057s0440, SapurV1A.0058s0110, SapurV1A.0059s0020, SapurV1A.0059s0060, SapurV1A.0061s0010, SapurV1A.0061s0330, SapurV1A.0061s0430, SapurV1A.0063s0260, SapurV1A.0063s0540, SapurV1A.0065s0340, SapurV1A.0066s0280, SapurV1A.0068s0200, SapurV1A.0068s0500, SapurV1A.0070s0500, SapurV1A.0071s0310, SapurV1A.0072s0180, SapurV1A.0072s0210, SapurV1A.0072s0600, SapurV1A.0072s0620, SapurV1A.0074s0370, SapurV1A.0075s0020,
SapurV1A.0076s0160, SapurV1A.0076s0170, SapurV1A.0076s0260, SapurV1A.0076s0410, SapurV1A.0077s0560, SapurV1A.0077s0580, SapurV1A.0079s0180, SapurV1A.0079s0580, SapurV1A.0081s0340, SapurV1A.0083s0260, SapurV1A.0084s0290, SapurV1A.0086s0100, SapurV1A.0087s0020, SapurV1A.0088s0210, SapurV1A.0089s0050, SapurV1A.0089s0630, SapurV1A.0089s0650, SapurV1A.0089s0660, SapurV1A.0089s0750, SapurV1A.0090s0200, SapurV1A.0090s0550, SapurV1A.0090s0650, SapurV1A.0091s0200, SapurV1A.0091s0370, SapurV1A.0092s0230,
SapurV1A.0092s0330, SapurV1A.0093s0430, SapurV1A.0094s0280, SapurV1A.0095s0520, SapurV1A.0096s0250, SapurV1A.0102s0200, SapurV1A.0102s0420, SapurV1A.0106s0150, SapurV1A.0106s0210, SapurV1A.0109s0100, SapurV1A.0111s0100, SapurV1A.0111s0280, SapurV1A.0112s0230, SapurV1A.0114s0070, SapurV1A.0115s0270, SapurV1A.0115s0350, SapurV1A.0118s0060, SapurV1A.0120s0270, SapurV1A.0122s0200, SapurV1A.0123s0400, SapurV1A.0123s0410, SapurV1A.0123s0480, SapurV1A.0124s0430, SapurV1A.0124s0490, SapurV1A.0125s0070,
SapurV1A.0125s0130, SapurV1A.0127s0120, SapurV1A.0127s0140, SapurV1A.0128s0120, SapurV1A.0128s0320, SapurV1A.0128s0540, SapurV1A.0129s0330, SapurV1A.0130s0020, SapurV1A.0130s0260, SapurV1A.0130s0360, SapurV1A.0135s0190, SapurV1A.0135s0440, SapurV1A.0137s0260, SapurV1A.0138s0160, SapurV1A.0139s0240, SapurV1A.0139s0430, SapurV1A.0140s0300, SapurV1A.0142s0320, SapurV1A.0142s0340, SapurV1A.0143s0070, SapurV1A.0145s0120, SapurV1A.0145s0490, SapurV1A.0147s0270, SapurV1A.0149s0140, SapurV1A.0149s0160,
SapurV1A.0149s0360, SapurV1A.0152s0530, SapurV1A.0154s0080, SapurV1A.0154s0090, SapurV1A.0154s0120, SapurV1A.0154s0130, SapurV1A.0154s0230, SapurV1A.0157s0070, SapurV1A.0157s0120, SapurV1A.0158s0190, SapurV1A.0162s0310, SapurV1A.0163s0280, SapurV1A.0171s0450, SapurV1A.0172s0340, SapurV1A.0173s0070, SapurV1A.0173s0200, SapurV1A.0174s0140, SapurV1A.0176s0040, SapurV1A.0176s0080, SapurV1A.0177s0320, SapurV1A.0178s0040, SapurV1A.0180s0180, SapurV1A.0182s0110, SapurV1A.0185s0190, SapurV1A.0186s0030,
SapurV1A.0187s0310, SapurV1A.0187s0350, SapurV1A.0187s0360, SapurV1A.0188s0330, SapurV1A.0191s0140, SapurV1A.0192s0070, SapurV1A.0193s0080, SapurV1A.0196s0240, SapurV1A.0196s0320, SapurV1A.0196s0380, SapurV1A.0198s0010, SapurV1A.0198s0030, SapurV1A.0198s0080, SapurV1A.0198s0430, SapurV1A.0200s0380, SapurV1A.0204s0070, SapurV1A.0206s0120, SapurV1A.0212s0120, SapurV1A.0214s0410, SapurV1A.0216s0140, SapurV1A.0216s0400, SapurV1A.0218s0060, SapurV1A.0219s0150, SapurV1A.0220s0390, SapurV1A.0220s0470,
SapurV1A.0224s0060, SapurV1A.0225s0220, SapurV1A.0227s0010, SapurV1A.0227s0280, SapurV1A.0228s0040, SapurV1A.0229s0290, SapurV1A.0233s0390, SapurV1A.0234s0200, SapurV1A.0236s0510, SapurV1A.0237s0020, SapurV1A.0237s0190, SapurV1A.0240s0140, SapurV1A.0243s0120, SapurV1A.0243s0320, SapurV1A.0244s0230, SapurV1A.0253s0180, SapurV1A.0253s0230, SapurV1A.0253s0270, SapurV1A.0255s0250, SapurV1A.0258s0220, SapurV1A.0260s0310, SapurV1A.0261s0320, SapurV1A.0261s0330, SapurV1A.0262s0010, SapurV1A.0264s0380,
SapurV1A.0266s0110, SapurV1A.0266s0500, SapurV1A.0267s0260, SapurV1A.0267s0280, SapurV1A.0268s0090, SapurV1A.0268s0210, SapurV1A.0269s0120, SapurV1A.0270s0120, SapurV1A.0271s0260, SapurV1A.0271s0320, SapurV1A.0272s0180, SapurV1A.0273s0080, SapurV1A.0276s0220, SapurV1A.0278s0250, SapurV1A.0279s0210, SapurV1A.0283s0220, SapurV1A.0283s0330, SapurV1A.0288s0030, SapurV1A.0288s0140, SapurV1A.0289s0170, SapurV1A.0292s0180, SapurV1A.0293s0070, SapurV1A.0293s0080, SapurV1A.0293s0090, SapurV1A.0293s0120,
SapurV1A.0294s0080, SapurV1A.0294s0380, SapurV1A.0294s0390, SapurV1A.0298s0080, SapurV1A.0298s0090, SapurV1A.0304s0100, SapurV1A.0316s0010, SapurV1A.0319s0040, SapurV1A.0319s0110, SapurV1A.0320s0050, SapurV1A.0321s0020, SapurV1A.0321s0070, SapurV1A.0327s0010, SapurV1A.0327s0060, SapurV1A.0327s0120, SapurV1A.0329s0200, SapurV1A.0331s0200, SapurV1A.0333s0190, SapurV1A.0335s0120, SapurV1A.0337s0140, SapurV1A.0338s0080, SapurV1A.0338s0190, SapurV1A.0342s0170, SapurV1A.0346s0020, SapurV1A.0347s0080,
SapurV1A.0347s0210, SapurV1A.0347s0220, SapurV1A.0348s0350, SapurV1A.0352s0010, SapurV1A.0352s0220, SapurV1A.0353s0010, SapurV1A.0353s0020, SapurV1A.0354s0130, SapurV1A.0359s0150, SapurV1A.0360s0220, SapurV1A.0363s0030, SapurV1A.0364s0220, SapurV1A.0365s0190, SapurV1A.0372s0200, SapurV1A.0376s0020, SapurV1A.0380s0010, SapurV1A.0382s0250, SapurV1A.0384s0220, SapurV1A.0390s0080, SapurV1A.0391s0080, SapurV1A.0391s0090, SapurV1A.0394s0050, SapurV1A.0394s0190, SapurV1A.0398s0250, SapurV1A.0398s0290,
SapurV1A.0398s0300, SapurV1A.0399s0050, SapurV1A.0400s0160, SapurV1A.0404s0260, SapurV1A.0408s0060, SapurV1A.0410s0030, SapurV1A.0414s0010, SapurV1A.0415s0020, SapurV1A.0420s0220, SapurV1A.0422s0200, SapurV1A.0423s0150, SapurV1A.0425s0080, SapurV1A.0427s0030, SapurV1A.0430s0160, SapurV1A.0432s0250, SapurV1A.0437s0030, SapurV1A.0439s0160, SapurV1A.0441s0220, SapurV1A.0442s0010, SapurV1A.0444s0290, SapurV1A.0447s0100, SapurV1A.0448s0100, SapurV1A.0449s0130, SapurV1A.0449s0140, SapurV1A.0449s0220,
SapurV1A.0451s0020, SapurV1A.0451s0100, SapurV1A.0451s0180, SapurV1A.0452s0210, SapurV1A.0453s0280, SapurV1A.0456s0040, SapurV1A.0459s0100, SapurV1A.0460s0060, SapurV1A.0460s0080, SapurV1A.0460s0110, SapurV1A.0460s0120, SapurV1A.0465s0280, SapurV1A.0468s0200, SapurV1A.0469s0110, SapurV1A.0469s0140, SapurV1A.0470s0070, SapurV1A.0475s0090, SapurV1A.0477s0020, SapurV1A.0477s0200, SapurV1A.0481s0060, SapurV1A.0486s0190, SapurV1A.0489s0200, SapurV1A.0491s0110, SapurV1A.0507s0140, SapurV1A.0511s0170,
SapurV1A.0514s0180, SapurV1A.0514s0240, SapurV1A.0517s0060, SapurV1A.0517s0230, SapurV1A.0518s0220, SapurV1A.0518s0290, SapurV1A.0525s0180, SapurV1A.0530s0130, SapurV1A.0530s0140, SapurV1A.0531s0210, SapurV1A.0532s0100, SapurV1A.0532s0130, SapurV1A.0532s0170, SapurV1A.0533s0120, SapurV1A.0533s0240, SapurV1A.0535s0020, SapurV1A.0537s0090, SapurV1A.0539s0250, SapurV1A.0539s0270, SapurV1A.0543s0260, SapurV1A.0544s0290, SapurV1A.0553s0050, SapurV1A.0559s0210, SapurV1A.0559s0360, SapurV1A.0566s0070,
SapurV1A.0569s0050, SapurV1A.0569s0190, SapurV1A.0573s0110, SapurV1A.0574s0110, SapurV1A.0577s0170, SapurV1A.0579s0180, SapurV1A.0580s0180, SapurV1A.0581s0020, SapurV1A.0583s0060, SapurV1A.0587s0210, SapurV1A.0589s0110, SapurV1A.0592s0010, SapurV1A.0614s0050, SapurV1A.0615s0080, SapurV1A.0616s0150, SapurV1A.0619s0050, SapurV1A.0619s0210, SapurV1A.0620s0100, SapurV1A.0635s0150, SapurV1A.0638s0110, SapurV1A.0640s0020, SapurV1A.0647s0070, SapurV1A.0647s0130, SapurV1A.0650s0090, SapurV1A.0662s0060,
SapurV1A.0665s0030, SapurV1A.0670s0080, SapurV1A.0671s0090, SapurV1A.0673s0210, SapurV1A.0674s0030, SapurV1A.0679s0020, SapurV1A.0679s0040, SapurV1A.0689s0040, SapurV1A.0693s0110, SapurV1A.0693s0150, SapurV1A.0698s0070, SapurV1A.0699s0180, SapurV1A.0703s0180, SapurV1A.0704s0010, SapurV1A.0711s0050, SapurV1A.0712s0120, SapurV1A.0716s0190, SapurV1A.0717s0130, SapurV1A.0725s0100, SapurV1A.0727s0010, SapurV1A.0736s0140, SapurV1A.0739s0210, SapurV1A.0744s0070, SapurV1A.0744s0200, SapurV1A.0751s0130,
SapurV1A.0751s0190, SapurV1A.0765s0030, SapurV1A.0768s0090, SapurV1A.0768s0110, SapurV1A.0768s0180, SapurV1A.0774s0050, SapurV1A.0779s0140, SapurV1A.0794s0120, SapurV1A.0798s0150, SapurV1A.0800s0080, SapurV1A.0802s0230, SapurV1A.0805s0020, SapurV1A.0805s0030, SapurV1A.0805s0120, SapurV1A.0807s0030, SapurV1A.0807s0040, SapurV1A.0816s0100, SapurV1A.0818s0080, SapurV1A.0820s0050, SapurV1A.0822s0110, SapurV1A.0825s0140, SapurV1A.0825s0180, SapurV1A.0829s0050, SapurV1A.0829s0070, SapurV1A.0832s0120,
SapurV1A.0834s0120, SapurV1A.0835s0010, SapurV1A.0837s0060, SapurV1A.0842s0060, SapurV1A.0854s0090, SapurV1A.0856s0040, SapurV1A.0858s0050, SapurV1A.0858s0120, SapurV1A.0860s0150, SapurV1A.0862s0160, SapurV1A.0863s0150, SapurV1A.0866s0030, SapurV1A.0867s0010, SapurV1A.0867s0060, SapurV1A.0869s0140, SapurV1A.0887s0050, SapurV1A.0887s0100, SapurV1A.0893s0030, SapurV1A.0894s0020, SapurV1A.0914s0050, SapurV1A.0915s0020, SapurV1A.0916s0010, SapurV1A.0920s0050, SapurV1A.0926s0050, SapurV1A.0928s0080,
SapurV1A.0930s0120, SapurV1A.0937s0180, SapurV1A.0951s0060, SapurV1A.0952s0010, SapurV1A.0959s0020, SapurV1A.0961s0100, SapurV1A.0974s0070, SapurV1A.0981s0070, SapurV1A.1001s0060, SapurV1A.1002s0040, SapurV1A.1006s0040, SapurV1A.1009s0040, SapurV1A.1012s0100, SapurV1A.1016s0100, SapurV1A.1029s0060, SapurV1A.1030s0090, SapurV1A.1038s0110, SapurV1A.1043s0090, SapurV1A.1044s0150, SapurV1A.1044s0200, SapurV1A.1048s0110, SapurV1A.1050s0070, SapurV1A.1056s0020, SapurV1A.1061s0030, SapurV1A.1061s0070,
SapurV1A.1064s0110, SapurV1A.1070s0180, SapurV1A.1081s0010, SapurV1A.1081s0020, SapurV1A.1083s0080, SapurV1A.1087s0040, SapurV1A.1088s0050, SapurV1A.1092s0160, SapurV1A.1093s0110, SapurV1A.1096s0130, SapurV1A.1098s0070, SapurV1A.1098s0080, SapurV1A.1098s0090, SapurV1A.1099s0010, SapurV1A.1103s0010, SapurV1A.1107s0010, SapurV1A.1122s0040, SapurV1A.1126s0020, SapurV1A.1160s0010, SapurV1A.1176s0060, SapurV1A.1191s0040, SapurV1A.1194s0060, SapurV1A.1205s0110, SapurV1A.1210s0020, SapurV1A.1210s0050,
SapurV1A.1220s0120, SapurV1A.1221s0060, SapurV1A.1225s0040, SapurV1A.1230s0020, SapurV1A.1236s0030, SapurV1A.1236s0090, SapurV1A.1242s0020, SapurV1A.1245s0060, SapurV1A.1248s0030, SapurV1A.1265s0020, SapurV1A.1269s0010, SapurV1A.1276s0010, SapurV1A.1286s0030, SapurV1A.1287s0080, SapurV1A.1294s0040, SapurV1A.1299s0060, SapurV1A.1320s0010, SapurV1A.1342s0010, SapurV1A.1349s0060, SapurV1A.1362s0010, SapurV1A.1370s0070, SapurV1A.1370s0080, SapurV1A.1377s0020, SapurV1A.1414s0040, SapurV1A.1439s0040,
SapurV1A.1460s0070, SapurV1A.1463s0010, SapurV1A.1463s0030, SapurV1A.1463s0040, SapurV1A.1465s0010, SapurV1A.1469s0080, SapurV1A.1474s0040, SapurV1A.1485s0070, SapurV1A.1490s0010, SapurV1A.1529s0020, SapurV1A.1532s0040, SapurV1A.1543s0010, SapurV1A.1572s0040, SapurV1A.1578s0050, SapurV1A.1580s0040, SapurV1A.1585s0010, SapurV1A.1585s0020, SapurV1A.1585s0030, SapurV1A.1595s0030, SapurV1A.1595s0040, SapurV1A.1607s0010, SapurV1A.1613s0050, SapurV1A.1625s0030, SapurV1A.1627s0020, SapurV1A.1660s0010,
SapurV1A.1662s0030, SapurV1A.1676s0050, SapurV1A.1681s0040, SapurV1A.1685s0010, SapurV1A.1694s0110, SapurV1A.1701s0010, SapurV1A.1707s0010, SapurV1A.1761s0040, SapurV1A.1764s0020, SapurV1A.1765s0030, SapurV1A.1765s0040, SapurV1A.1797s0020, SapurV1A.1802s0020, SapurV1A.1804s0040, SapurV1A.1832s0020, SapurV1A.1875s0040, SapurV1A.1887s0060, SapurV1A.1921s0050, SapurV1A.1934s0040, SapurV1A.1945s0040, SapurV1A.1947s0010, SapurV1A.2027s0010, SapurV1A.2033s0060, SapurV1A.2071s0010, SapurV1A.2165s0010,
SapurV1A.2169s0010, SapurV1A.2268s0010, SapurV1A.2278s0010, SapurV1A.2278s0020, SapurV1A.2278s0030, SapurV1A.2282s0020, SapurV1A.2320s0030, SapurV1A.2329s0010, SapurV1A.2345s0010, SapurV1A.2345s0020, SapurV1A.2354s0050, SapurV1A.2393s0010, SapurV1A.2479s0010, SapurV1A.2497s0020, SapurV1A.2497s0030, SapurV1A.2527s0030, SapurV1A.2544s0030, SapurV1A.2591s0020, SapurV1A.2651s0010, SapurV1A.2654s0030, SapurV1A.2657s0010, SapurV1A.2700s0010, SapurV1A.2727s0020, SapurV1A.2740s0020, SapurV1A.2746s0020,
SapurV1A.2748s0010, SapurV1A.2820s0010, SapurV1A.2822s0010, SapurV1A.2843s0020, SapurV1A.2875s0020, SapurV1A.2882s0020, SapurV1A.2888s0010, SapurV1A.2891s0050, SapurV1A.2919s0040, SapurV1A.2921s0010, SapurV1A.2928s0020, SapurV1A.2935s0010, SapurV1A.2941s0020, SapurV1A.2952s0010, SapurV1A.3023s0010, SapurV1A.3023s0020, SapurV1A.3047s0010, SapurV1A.3144s0020, SapurV1A.3159s0010, SapurV1A.3315s0010, SapurV1A.3316s0010, SapurV1A.3340s0010, SapurV1A.3359s0020, SapurV1A.3384s0020, SapurV1A.3397s0010,
SapurV1A.3449s0030, SapurV1A.3462s0010, SapurV1A.3470s0010, SapurV1A.3561s0010, SapurV1A.3619s0010, SapurV1A.3676s0010, SapurV1A.3763s0010, SapurV1A.3780s0020, SapurV1A.3790s0010, SapurV1A.3797s0010, SapurV1A.3847s0010, SapurV1A.3890s0010, SapurV1A.4026s0010, SapurV1A.4071s0010, SapurV1A.4087s0010, SapurV1A.4132s0010, SapurV1A.4147s0010, SapurV1A.4200s0010, SapurV1A.4227s0010, SapurV1A.4265s0010, SapurV1A.4531s0010, SapurV1A.4581s0010, SapurV1A.4666s0010, SapurV1A.4703s0020, SapurV1A.4710s0020,
SapurV1A.4753s0010, SapurV1A.4810s0010, SapurV1A.5191s0010, SapurV1A.5368s0010, SapurV1A.5474s0010, SapurV1A.5509s0010, SapurV1A.5672s0010, SapurV1A.5725s0010, SapurV1A.5744s0010, SapurV1A.5793s0010, SapurV1A.6472s0010, SapurV1A.6473s0010, SapurV1A.6501s0010, SapurV1A.6583s0010, SapurV1A.6677s0010, SapurV1A.6868s0010, SapurV1A.6879s0010, SapurV1A.6880s0010, SapurV1A.6916s0010, SapurV1A.7397s0010

Regulon: SapurV1A.0561s0300 targets
